# GSVIVG01036649001 targets

Organism: Vitis vinifera
Source: PlantRegMap
Method: promoter scan with the factor's binding motif, no further support

Genes with the motif in their promoter (227):
GSVIVG01000015001 GSVIVG01000127001 GSVIVG01000177001 GSVIVG01000219001 GSVIVG01000284001 GSVIVG01000289001 GSVIVG01000299001 GSVIVG01000550001 GSVIVG01000721001 GSVIVG01000817001 GSVIVG01000938001 GSVIVG01001074001 GSVIVG01001953001 GSVIVG01002467001 GSVIVG01002601001 GSVIVG01002602001 GSVIVG01002647001 GSVIVG01002965001 GSVIVG01002966001 GSVIVG01003612001 GSVIVG01003653001 GSVIVG01003718001 GSVIVG01003838001 GSVIVG01004475001 GSVIVG01004596001
GSVIVG01004798001 GSVIVG01005075001 GSVIVG01005215001 GSVIVG01005219001 GSVIVG01006275001 GSVIVG01006317001 GSVIVG01006474001 GSVIVG01006544001 GSVIVG01006693001 GSVIVG01006795001 GSVIVG01007332001 GSVIVG01007375001 GSVIVG01007563001 GSVIVG01008083001 GSVIVG01008454001 GSVIVG01008493001 GSVIVG01008495001 GSVIVG01008839001 GSVIVG01008866001 GSVIVG01008912001 GSVIVG01008913001 GSVIVG01009046001 GSVIVG01009171001 GSVIVG01009206001 GSVIVG01009489001
GSVIVG01009517001 GSVIVG01009837001 GSVIVG01010295001 GSVIVG01010382001 GSVIVG01010385001 GSVIVG01010387001 GSVIVG01010476001 GSVIVG01010694001 GSVIVG01010755001 GSVIVG01010884001 GSVIVG01010955001 GSVIVG01011032001 GSVIVG01011154001 GSVIVG01011160001 GSVIVG01011356001 GSVIVG01011900001 GSVIVG01011942001 GSVIVG01012189001 GSVIVG01012229001 GSVIVG01012394001 GSVIVG01012445001 GSVIVG01012489001 GSVIVG01012511001 GSVIVG01012904001 GSVIVG01013000001
GSVIVG01013791001 GSVIVG01013805001 GSVIVG01013903001 GSVIVG01013936001 GSVIVG01014386001 GSVIVG01014773001 GSVIVG01014864001 GSVIVG01014943001 GSVIVG01014946001 GSVIVG01015059001 GSVIVG01015093001 GSVIVG01015162001 GSVIVG01015544001 GSVIVG01015958001 GSVIVG01016007001 GSVIVG01016053001 GSVIVG01016123001 GSVIVG01016152001 GSVIVG01016257001 GSVIVG01016304001 GSVIVG01016335001 GSVIVG01016610001 GSVIVG01017090001 GSVIVG01017098001 GSVIVG01017318001
GSVIVG01017330001 GSVIVG01017552001 GSVIVG01017590001 GSVIVG01017658001 GSVIVG01017678001 GSVIVG01017679001 GSVIVG01018095001 GSVIVG01018832001 GSVIVG01018929001 GSVIVG01019423001 GSVIVG01019756001 GSVIVG01019825001 GSVIVG01020084001 GSVIVG01020104001 GSVIVG01020265001 GSVIVG01020321001 GSVIVG01020509001 GSVIVG01020561001 GSVIVG01020897001 GSVIVG01021093001 GSVIVG01021111001 GSVIVG01021182001 GSVIVG01021267001 GSVIVG01021579001 GSVIVG01021965001
GSVIVG01021986001 GSVIVG01022153001 GSVIVG01022199001 GSVIVG01022422001 GSVIVG01022555001 GSVIVG01022893001 GSVIVG01023084001 GSVIVG01023141001 GSVIVG01023391001 GSVIVG01023867001 GSVIVG01023961001 GSVIVG01024391001 GSVIVG01024457001 GSVIVG01024493001 GSVIVG01024519001 GSVIVG01024709001 GSVIVG01024733001 GSVIVG01024849001 GSVIVG01024917001 GSVIVG01025065001 GSVIVG01025126001 GSVIVG01025170001 GSVIVG01025341001 GSVIVG01025765001 GSVIVG01025766001
GSVIVG01025948001 GSVIVG01026150001 GSVIVG01026213001 GSVIVG01026487001 GSVIVG01026838001 GSVIVG01026864001 GSVIVG01026910001 GSVIVG01027003001 GSVIVG01027038001 GSVIVG01027064001 GSVIVG01027221001 GSVIVG01027222001 GSVIVG01027603001 GSVIVG01027662001 GSVIVG01027771001 GSVIVG01027772001 GSVIVG01027792001 GSVIVG01027809001 GSVIVG01027878001 GSVIVG01028244001 GSVIVG01028612001 GSVIVG01029024001 GSVIVG01029086001 GSVIVG01029183001 GSVIVG01029260001
GSVIVG01029490001 GSVIVG01029511001 GSVIVG01029524001 GSVIVG01029622001 GSVIVG01030080001 GSVIVG01030206001 GSVIVG01030468001 GSVIVG01030521001 GSVIVG01030539001 GSVIVG01030565001 GSVIVG01030621001 GSVIVG01031211001 GSVIVG01031664001 GSVIVG01031715001 GSVIVG01031825001 GSVIVG01031970001 GSVIVG01032093001 GSVIVG01032211001 GSVIVG01032398001 GSVIVG01032447001 GSVIVG01032462001 GSVIVG01032556001 GSVIVG01032576001 GSVIVG01033324001 GSVIVG01033338001
GSVIVG01033372001 GSVIVG01033591001 GSVIVG01033610001 GSVIVG01033649001 GSVIVG01033779001 GSVIVG01033815001 GSVIVG01033857001 GSVIVG01034058001 GSVIVG01034062001 GSVIVG01034253001 GSVIVG01034582001 GSVIVG01034779001 GSVIVG01035173001 GSVIVG01035468001 GSVIVG01035747001 GSVIVG01036076001 GSVIVG01036201001 GSVIVG01037297001 GSVIVG01037572001 GSVIVG01037598001 GSVIVG01037669001 GSVIVG01037841001 GSVIVG01037897001 GSVIVG01037918001 GSVIVG01038055001
GSVIVG01038347001 GSVIVG01038734001
